Organism: Xenopus tropicalis

Receptors in cell-cell communication lists:
XB5838993 [provisional:chad]: listed by ConnectomeDB2025; inferred from the human pair; PMID 11024046, 2933256
f2r: listed by ConnectomeDB2025; inferred from the human pair; PMID 10978167
f2rl1: listed by ConnectomeDB2025; inferred from the human pair; PMID 10978167
f2rl2: listed by ConnectomeDB2025; inferred from the human pair; PMID 12732212
f2rl3: listed by ConnectomeDB2025; inferred from the human pair; PMID 12732212

Ligand: f2